Organism: Pedobacter polaris. Proteins placed by automatic annotation (unreviewed entries).

Member: D-alanine--D-alanine ligase (EC 6.3.2.4). Genes: ddl (FA048_09085, A0A4U1CTD2)
  2 D-alanine + ATP = D-alanyl-D-alanine + ADP + phosphate + H(+) [RHEA:11224]
Member: UDP-N-acetylmuramate dehydrogenase (EC 1.3.1.98). Genes: murB (FA048_06385, A0A4U1CVH0)
  UDP-N-acetyl-alpha-D-muramate + NADP(+) = UDP-N-acetyl-3-O-(1-carboxyvinyl)-alpha-D-glucosamine + NADPH + H(+) [RHEA:12248]
Member: glutamate racemase (EC 5.1.1.3). Genes: murI (FA048_18380, A0A4U1CI88)
  L-glutamate = D-glutamate [RHEA:12813]
Member: UDP-N-acetylmuramoyl-L-alanine--D-glutamate ligase (EC 6.3.2.9). Genes: murD (FA048_13715, A0A4U1CMA6)
  UDP-N-acetyl-alpha-D-muramoyl-L-alanine + D-glutamate + ATP = UDP-N-acetyl-alpha-D-muramoyl-L-alanyl-D-glutamate + ADP + phosphate + H(+) [RHEA:16429]
Member: UDP-N-acetylglucosamine 1-carboxyvinyltransferase (EC 2.5.1.7). Genes: murA (FA048_11385, A0A4U1CUF6)
  phosphoenolpyruvate + UDP-N-acetyl-alpha-D-glucosamine = UDP-N-acetyl-3-O-(1-carboxyvinyl)-alpha-D-glucosamine + phosphate [RHEA:18681]
Member: UDP-N-acetylmuramate--L-alanine ligase (EC 6.3.2.8). Genes: murC (FA048_13730, A0A4U1CR42)
  UDP-N-acetyl-alpha-D-muramate + L-alanine + ATP = UDP-N-acetyl-alpha-D-muramoyl-L-alanine + ADP + phosphate + H(+) [RHEA:23372]
Member: UDP-N-acetylmuramoyl-L-alanyl-D-glutamate--2,6-diaminopimelate ligase (EC 6.3.2.13). Genes: murE (FA048_13705, A0A4U1CLP2)
  UDP-N-acetyl-alpha-D-muramoyl-L-alanyl-D-glutamate + meso-2,6-diaminopimelate + ATP = UDP-N-acetyl-alpha-D-muramoyl-L-alanyl-gamma-D-glutamyl-meso-2,6-diaminopimelate + ADP + phosphate + H(+) [RHEA:23676]
Member: peptidoglycan glycosyltransferase (EC 2.4.99.28). Genes: mtgA (FA048_17775, A0A4U1CJP0)
  [GlcNAc-(1->4)-Mur2Ac(oyl-L-Ala-gamma-D-Glu-L-Lys-D-Ala-D-Ala)](n)-di-trans,octa-cis-undecaprenyl diphosphate + beta-D-GlcNAc-(1->4)-Mur2Ac(oyl-L-Ala-gamma-D-Glu-L-Lys-D-Ala-D-Ala)-di-trans,octa-cis-undecaprenyl diphosphate = [GlcNAc-(1->4)-Mur2Ac(oyl-L-Ala-gamma-D-Glu-L-Lys-D-Ala-D-Ala)](n+1)-di-trans,octa-cis-undecaprenyl diphosphate + di-trans,octa-cis-undecaprenyl diphosphate + H(+) [RHEA:23708]
Member: UDP-N-acetylmuramoyl-tripeptide--D-alanyl-D-alanine ligase (EC 6.3.2.10). Genes: murF (FA048_03715, A0A4U1CU32)
  D-alanyl-D-alanine + UDP-N-acetyl-alpha-D-muramoyl-L-alanyl-gamma-D-glutamyl-meso-2,6-diaminopimelate + ATP = UDP-N-acetyl-alpha-D-muramoyl-L-alanyl-gamma-D-glutamyl-meso-2,6-diaminopimeloyl-D-alanyl-D-alanine + ADP + phosphate + H(+) [RHEA:28374]
Member: phospho-N-acetylmuramoyl-pentapeptide-transferase (EC 2.7.8.13). Genes: mraY (FA048_13710, A0A4U1CNM9)
  UDP-N-acetyl-alpha-D-muramoyl-L-alanyl-gamma-D-glutamyl-meso-2,6-diaminopimeloyl-D-alanyl-D-alanine + di-trans,octa-cis-undecaprenyl phosphate = di-trans,octa-cis-undecaprenyl diphospho-N-acetyl-alpha-D-muramoyl-L-alanyl-D-glutamyl-meso-2,6-diaminopimeloyl-D-alanyl-D-alanine + UMP [RHEA:28386]
Member: undecaprenyldiphospho-muramoylpentapeptide beta-N-acetylglucosaminyltransferase (EC 2.4.1.227). Genes: murG (FA048_13725, A0A4U1CRG8)
  di-trans,octa-cis-undecaprenyl diphospho-N-acetyl-alpha-D-muramoyl-L-alanyl-D-glutamyl-meso-2,6-diaminopimeloyl-D-alanyl-D-alanine + UDP-N-acetyl-alpha-D-glucosamine = di-trans,octa-cis-undecaprenyl diphospho-[N-acetyl-alpha-D-glucosaminyl-(1->4)]-N-acetyl-alpha-D-muramoyl-L-alanyl-D-glutamyl-meso-2,6-diaminopimeloyl-D-alanyl-D-alanine + UDP + H(+) [RHEA:31227]
Other members. Genes: FA048_17450 (A0A4U1CGA8), FA048_14470 (A0A4U1CM11), FA048_14465 (A0A4U1CM61), FA048_02630 (A0A4U1CTK6)

Pathway: peptidoglycan biosynthesis (cell wall biogenesis) in Pedobacter polaris.
